Bacterial secretion system - Shewanella decolorationis
KEGG pathway sdeo03070
Organism: Shewanella decolorationis (Prokaryotes > Bacteria > other Gammaproteobacteria > Shewanella)
The steps and any description are KEGG's general ones. This genome's genes are matched to them by orthology.
Class: Environmental Information Processing > Membrane transport

Gram-negative bacteria secrete a wide range of proteins whose functions include biogenesis of organelles, such as pilli and flagella, nutrient acquisition, virulence, and efflux of drugs and other toxins. Six distinct secretion systems have been shown to mediate protein export through the inner and outer membranes of Gram-negative bacteria. These pathways are highly conserved throughout the Gram-negative bacterial species. In Gram-positive bacteria, secreted proteins are commonly translocated across the single membrane by the Sec pathway or the two-arginine (Tat) pathway.

## Genes
* tolC (D0436_05045): outer membrane channel protein TolC [K12340]
* D0436_19525: TolC family protein [K12340]
* gspD (D0436_01060): type II secretion system secretin GspD [K02453]
* gspC (D0436_01055): type II secretion system protein GspC [K02452]
* gspF (D0436_01070): type II secretion system inner membrane protein GspF [K02455]
* gspG (D0436_01075): type II secretion system major pseudopilin GspG [K02456]
* gspH (D0436_01080): type II secretion system minor pseudopilin GspH [K02457]
* gspI (D0436_01085): type II secretion system minor pseudopilin GspI [K02458]
* gspJ (D0436_01090): type II secretion system minor pseudopilin GspJ [K02459]
* gspK (D0436_01095): type II secretion system minor pseudopilin GspK [K02460]
* gspL (D0436_01100): type II secretion system protein GspL [K02461]
* D0436_01105: type II secretion system protein M [K02462]
* gspE (D0436_01065): type II secretion system ATPase GspE [K02454; EC 7.4.2.8]
* secD (D0436_06605): protein translocase subunit SecD [K03072]
* secD (D0436_08235): protein translocase subunit SecD [K03072]
* secF (D0436_06610): protein translocase subunit SecF [K03074]
* secF (D0436_08240): protein translocase subunit SecF [K03074]
* secE (D0436_01260): preprotein translocase subunit SecE [K03073]
* secG (D0436_06645): preprotein translocase subunit SecG [K03075]
* secY (D0436_01425): preprotein translocase subunit SecY [K03076]
* yajC (D0436_08230): preprotein translocase subunit YajC [K03210]
* yidC (D0436_00125): membrane protein insertase YidC [K03217]
* secA (D0436_20065): preprotein translocase subunit SecA [K03070; EC 7.4.2.8]
* ftsY (D0436_20845): signal recognition particle-docking protein FtsY [K03110]
* secB (D0436_00370): protein-export chaperone SecB [K03071]
* ffh (D0436_16000): signal recognition particle protein [K03106; EC 3.6.5.4]
* tatA (D0436_20000): Sec-independent protein translocase subunit TatA [K03116]
* tatB (D0436_20005): Sec-independent protein translocase protein TatB [K03117]
* tatC (D0436_20010): twin-arginine translocase subunit TatC [K03118]
